Nfrkb
Organism: Mus musculus (translated from human by orthology)
Evidence: text mining, prediction, high-throughput screens or automatic expansion of pathway diagrams; not curated as such by hand
Identifier: Q6PIJ4
Protein name: Nuclear factor related to kappa-B-binding protein

Text-mined or predicted regulation:
- Cdk1 (Cyclin-dependent kinase 1) acts on Nfrkb [NetworKIN; PMID 17570479]
- Gsk3b (Glycogen synthase kinase-3 beta) acts on Nfrkb [NetworKIN; PMID 17570479]
- Mapk14 (Mitogen-activated protein kinase 14) acts on Nfrkb [NetworKIN; PMID 17570479]
- Transcription factors without a cited paper, each regulates transcription of Nfrkb: Ctcf, Egr1, Esr1, Ets1, Foxa1, Gata3, Runx1, Stat1, Tfap2c [PAZAR, DoRothEA confidence D]
- Phosphorylation at Ser226 by Cdk1 [KEA; PMID 17570479]; Gsk3b [KEA; PMID 17570479]
- Phosphorylation at Ser228 by Cdk1 [KEA; PMID 17570479]; Gsk3b [KEA; PMID 17570479]; Mapk14 [KEA; PMID 17570479]
- Phosphorylation at Ser376 by Cdk1 [KEA; PMID 17570479]; Gsk3b [KEA; PMID 17570479]
- Phosphorylation at Ser1288 by Cdk1 [KEA; PMID 17570479]; Gsk3b [KEA; PMID 17570479]